Organism: Tahibacter aquaticus. Proteins placed by automatic annotation (unreviewed entries).

Sub-pathway: glutathione from L-cysteine and L-glutamate
Step 2 of 2: glutathione synthase (EC 6.3.2.3). Genes: gshB (DFR29_115113, A0A4R6YPS7)
  gamma-L-glutamyl-L-cysteine + glycine + ATP = glutathione + ADP + phosphate + H(+) [RHEA:13557]

Pathway: glutathione biosynthesis (sulfur metabolism) in Tahibacter aquaticus.
